One subsystem of EMBL GEMs Clostridium tetanomorphum DSM 665, a genome-scale metabolic model of Clostridium tetanomorphum DSM 665: 5 reactions and 4 genes.
The model file names no subsystems; reactions are grouped by the subsystem or pathway that their identifiers have in BiGG, VMH, KEGG or MetaCyc, so a group may be only a fragment of its pathway.

- H2O + (R)-S-Lactoylglutathione => Reduced glutathione + H+ + D-Lactate in the cytosol. Hydroxyacylglutathione hydrolase (EC 3.1.2.6), encoded by WP_035144210.1.
- Dihydroxyacetone phosphate => Methylglyoxal + Phosphate in the cytosol. Methylglyoxal synthase (EC 4.2.3.3), encoded by WP_035144351.1 or WP_035150917.1 (can also be spontaneous).
- H+ + Methylglyoxal + NADPH => Acetol + NADP+ in the cytosol. Aldose reductase (methylglyoxal) (EC 1.1.1.-), no gene assigned.
- H+ + Methylglyoxal + NADH => D-Lactaldehyde + NAD+ in the cytosol. D-Lactaldehyde:NAD+ 1-oxidoreductase (EC 1.1.1.79), encoded by WP_035148314.1.
- H+ + D-Lactaldehyde + NADH <=> (R)-Propane-1,2-diol + NAD+ in the cytosol. Lacaldehyde reductase (R-propane-1,2-diol forming) (EC 1.1.1.77), no gene assigned.

Subsystem: Methylglyoxal Metabolism